# Protein translocation > chloroplast > thylakoid membrane SRP insertion system

Organism: Saccharum spontaneum
Source: MapMan bin assignment (PLAZA 5.0)

Protein translocation > chloroplast > thylakoid membrane SRP insertion system > TIC-to-SRP handover factor (LTD) (2):
Sspon.02G0048050-1C Sspon.02G0048050-2D

Protein translocation > chloroplast > thylakoid membrane SRP insertion system > stromal sorting factor (STIC2) (4):
Sspon.04G0016910-4D, Sspon.04G0016910-1A, Sspon.04G0016910-2B, Sspon.04G0016910-3C

Protein translocation > chloroplast > thylakoid membrane SRP insertion system > SRP43-SRP54 transit complex (12):
Sspon.05G0019400-2B, Sspon.05G0019400-5P, Sspon.05G0019400-3P, Sspon.05G0019400-1P, Sspon.01G0001880-1A, Sspon.05G0019400-4D, Sspon.05G0019400-1A, Sspon.01G0001880-2B, Sspon.01G0001880-1T, Sspon.05G0019400-4P, Sspon.05G0019400-2P, Sspon.01G0001880-3C

Protein translocation > chloroplast > thylakoid membrane SRP insertion system > SRP receptor protein (cpFtsY) (1):
Sspon.03G0037950-1P

Protein translocation > chloroplast > thylakoid membrane SRP insertion system > membrane insertase (ALB3/ALB4) (9):
- Sspon.01G0032590-1A
- Sspon.01G0032590-1P
- Sspon.01G0032590-2D
- Sspon.03G0020500-1A
- Sspon.03G0020500-2B
- Sspon.03G0020500-3C
- Sspon.03G0025410-1A
- Sspon.03G0025410-2B
- Sspon.03G0047000-1D

Identifier: 23.1.7
Parent bin: Protein translocation > chloroplast
Child terms with annotated genes: Protein translocation > chloroplast > thylakoid membrane SRP insertion system > TIC-to-SRP handover factor (LTD) (2); Protein translocation > chloroplast > thylakoid membrane SRP insertion system > stromal sorting factor (STIC2) (4); Protein translocation > chloroplast > thylakoid membrane SRP insertion system > SRP43-SRP54 transit complex (12); Protein translocation > chloroplast > thylakoid membrane SRP insertion system > SRP receptor protein (cpFtsY) (1); Protein translocation > chloroplast > thylakoid membrane SRP insertion system > membrane insertase (ALB3/ALB4) (9)
